Novobiocin biosynthesis - Mycolicibacterium frederiksbergense
KEGG pathway mfre00401
Organism: Mycolicibacterium frederiksbergense (Prokaryotes > Bacteria > Actinomycetota > Mycolicibacterium)
Projected from a reference pathway through KEGG orthologs, so not all of it need apply to this organism.
Only part of this genome's gene assignments is listed here.
Class: Metabolism > Biosynthesis of other secondary metabolites

Reactions
* L-Tyrosine <=> 3-(4-Hydroxyphenyl)pyruvate. L-Tyrosine + 2-Oxoglutarate <=> 3-(4-Hydroxyphenyl)pyruvate + L-Glutamate (R00734, EC 2.6.1.9). Catalysed by histidinol-phosphate aminotransferase: EXE63_30070.
